# Protein modification > lipidation > glycophosphatidylinositol (GPI) anchor addition > GPI pre-assembly > GPI N-acetylglucosamine transferase complex > component PIG-Y

Organism: Triticum aestivum
Source: MapMan bin assignment (PLAZA 5.0)

Genes assigned to this bin (10):
- LOC123072346 (uncharacterized LOC123072346)
- LOC123072348 (uncharacterized LOC123072348)
- LOC123072349 (uncharacterized LOC123072349)
- LOC123130313 (uncharacterized LOC123130313)
- LOC123181821 (uncharacterized LOC123181821)
- TraesCS1A03G0611100
- TraesCS3A03G1108900
- TraesCS3B03G1286200
- TraesCS3D03G1036100
- TraesCS3D03G1037100

Identifier: 18.3.4.1.1.6
Parent bin: Protein modification > lipidation > glycophosphatidylinositol (GPI) anchor addition > GPI pre-assembly > GPI N-acetylglucosamine transferase complex
